Glutathione biosynthesis in Phenylobacterium haematophilum

Class: Sulfur metabolism. Proteins placed by automatic annotation (unreviewed entries).

Sub-pathway: glutathione from L-cysteine and L-glutamate
Step 2 of 2: glutathione synthase (EC 6.3.2.3). Genes: gshB (GGQ61_001193, A0A839ZW17)
  gamma-L-glutamyl-L-cysteine + glycine + ATP = glutathione + ADP + phosphate + H(+) [RHEA:13557]
